A KEGG organism pathway
Organism: Paenibacillus polygoni (Prokaryotes > Bacteria > Bacilli > Paenibacillus)
Derived from the reference map by orthology, which does not show that the pathway is active here.

Reactions:
* 4-Hydroxy-3-methoxy-benzaldehyde => Vanillate. 4-Hydroxy-3-methoxy-benzaldehyde + NAD+ + H2O <=> Vanillate + NADH + H+ (R05699, EC 1.2.1.67). Catalysed by vanillin dehydrogenase: QPK24_13500.
* Parathion => Paraoxon. Parathion + [Reduced NADPH---hemoprotein reductase] + Oxygen <=> Paraoxon + [Oxidized NADPH---hemoprotein reductase] + Sulfur + H2O (R05259, EC 1.14.14.1). Catalysed by cytochrome P450 / NADPH-cytochrome P450 reductase: QPK24_10085.
* Phenol => 4-Hydroxybenzoate. 4-Hydroxybenzoate <=> Phenol + CO2 (R01238, EC 4.1.1.61). Catalysed by flavin prenyltransferase: QPK24_16270; 4-hydroxybenzoate decarboxylase subunit C: QPK24_19960.
* Benzamide => Benzoate. Benzamide + H2O <=> Benzoate + Ammonia (R05590, EC 3.5.1.4). Catalysed by amidase: QPK24_10825, QPK24_15230.
* Gallate => 1,2,3-Trihydroxybenzene. Gallate <=> 1,2,3-Trihydroxybenzene + CO2 (R03247, EC 4.1.1.59). Catalysed by gallate decarboxylase subunit D: QPK24_01335.

This pathway is Aminobenzoate degradation - Paenibacillus polygoni.
KEGG pathway ppog00627
Class: Metabolism > Xenobiotics biodegradation and metabolism
